Dioxin degradation - Acinetobacter wanghuae
KEGG pathway awg00621
Organism: Acinetobacter wanghuae (Prokaryotes > Bacteria > other Gammaproteobacteria > Acinetobacter)
Derived from the reference map by orthology, which does not show that the pathway is active here.
Class: Metabolism > Xenobiotics biodegradation and metabolism

[Reactions]
2-Hydroxy-2,4-pentadienoate => 4-Hydroxy-2-oxopentanoate. 2-Hydroxy-2,4-pentadienoate + H2O <=> 4-Hydroxy-2-oxopentanoate (R02601, EC 4.2.1.80). Catalysed by 2-keto-4-pentenoate hydratase: GFH30_01705.
4-Hydroxy-2-oxopentanoate => Pyruvate + Acetaldehyde. Acetaldehyde + Pyruvate <=> 4-Hydroxy-2-oxopentanoate (R00750, EC 4.1.3.39). Catalysed by 4-hydroxy-2-oxovalerate/4-hydroxy-2-oxohexanoate aldolase: dmpG (GFH30_01715).
Acetaldehyde => Acetyl-CoA. Acetaldehyde + CoA + NAD+ <=> Acetyl-CoA + NADH + H+ (R00228, EC 1.2.1.10). Catalysed by acetaldehyde/propanal dehydrogenase: GFH30_01710.
